MapMan bin: Lipid metabolism > lipid droplet-associated activities
Species: Oryza sativa Japonica Group
Database: MapMan bin assignment (MapMan store resource 541)
Identifier: 5.8
Parent bin: Lipid metabolism
Child terms with annotated genes: Lipid metabolism > lipid droplet-associated activities > lipid droplet biogenesis factor (SEIPIN) (2); Lipid metabolism > lipid droplet-associated activities > lipid droplet structural protein (OLEOSIN/OLO) (6); Lipid metabolism > lipid droplet-associated activities > peroxygenase (CALEOSIN/CLO/PXG) (9); Lipid metabolism > lipid droplet-associated activities > dehydrogenase (STEROLEOSIN/SLO/HSD) (7); Lipid metabolism > lipid droplet-associated activities > associated factor (LDAP) (2); Lipid metabolism > lipid droplet-associated activities > associated factor (LDIP) (2); Lipid metabolism > lipid droplet-associated activities > associated factor (OBAP) (3)

Lipid metabolism > lipid droplet-associated activities > lipid droplet biogenesis factor (SEIPIN) (2):
LOC4347686, LOC4351504

Lipid metabolism > lipid droplet-associated activities > lipid droplet structural protein (OLEOSIN/OLO) (6):
LOC4326568, LOC4333812, LOC4336570, LOC4339696, LOC4346728, LOC9270007

Lipid metabolism > lipid droplet-associated activities > peroxygenase (CALEOSIN/CLO/PXG) (9):
- LOC9267086 (peroxygenase)
- LOC4332103 (peroxygenase)
- LOC4340663 (probable peroxygenase 4)
- LOC107275967 (probable peroxygenase 4)
- LOC4340664 (probable peroxygenase 5)
- LOC4340665 (probable peroxygenase 4)
- LOC4330643 (probable peroxygenase 5)
- LOC4330644 (peroxygenase)
- LOC4336376 (peroxygenase-like)

Lipid metabolism > lipid droplet-associated activities > dehydrogenase (STEROLEOSIN/SLO/HSD) (7):
- LOC107275656 (11-beta-hydroxysteroid dehydrogenase 1A)
- LOC4329454 (11-beta-hydroxysteroid dehydrogenase 1A)
- LOC4334744 (11-beta-hydroxysteroid dehydrogenase B)
- LOC4335678 (11-beta-hydroxysteroid dehydrogenase 1A)
- LOC4335679 (11-beta-hydroxysteroid dehydrogenase 1A-like)
- LOC4350557 (11-beta-hydroxysteroid dehydrogenase A)
- LOC4352184 (11-beta-hydroxysteroid dehydrogenase A)

Lipid metabolism > lipid droplet-associated activities > associated factor (LDAP) (2):
LOC4344249, LOC4337833

Lipid metabolism > lipid droplet-associated activities > associated factor (LDIP) (2):
- LOC107275912 (uncharacterized LOC107275912)
- LOC4345614 (uncharacterized LOC4345614)

Lipid metabolism > lipid droplet-associated activities > associated factor (OBAP) (3):
- LOC4323923 (oil body-associated protein 2B)
- LOC4325553 (oil body-associated protein 2A)
- LOC4339655 (oil body-associated protein 1A)
